Organism: Populus trichocarpa
Source: MapMan bin assignment (PLAZA 5.0)

Genes assigned to this bin (4):
LOC7454530, LOC7463101, LOC7485001, LOC7495805

MapMan bin: External stimuli response > symbiont > arbuscule branching > transcription factor (RAD1)
Identifier: 26.10.2.3
Parent bin: External stimuli response > symbiont > arbuscule branching
